MapMan bin: cell > vesicle transport;RNA > regulation of transcription
Species: Chlamydomonas reinhardtii
Database: MapMan bin assignment (MapMan 3, JGI v5.5)
Parent bin: cell > vesicle transport;RNA
Child terms with annotated genes: cell > vesicle transport;RNA > regulation of transcription > SNF7 (1); cell > vesicle transport;RNA > regulation of transcription > FHA transcription factor (1)

cell > vesicle transport;RNA > regulation of transcription > SNF7 (1):
CHLRE_13g589700v5

cell > vesicle transport;RNA > regulation of transcription > FHA transcription factor (1):
- CHLRE_03g152450v5 (uncharacterized protein)
